A KEGG organism pathway
Organism: Rhodospirillum rubrum ATCC 11170 (Prokaryotes > Bacteria > Alphaproteobacteria > Rhodospirillum)
Derived from the reference map by orthology, which does not show that the pathway is active here.

## Reaction sequence 1
1. 5-Phospho-alpha-D-ribose 1-diphosphate <=> 1-(5-Phospho-D-ribosyl)-ATP. 1-(5-Phospho-D-ribosyl)-ATP + Diphosphate <=> ATP + 5-Phospho-alpha-D-ribose 1-diphosphate (R01071, EC 2.4.2.17). Catalysed by ATP phosphoribosyltransferase: Rru_A2772; ATP phosphoribosyltransferase regulatory subunit: Rru_A1105.
2. 1-(5-Phospho-D-ribosyl)-ATP => Phosphoribosyl-AMP. 1-(5-Phospho-D-ribosyl)-ATP + H2O <=> Phosphoribosyl-AMP + Diphosphate (R04035, EC 3.6.1.31). Catalysed by phosphoribosyl-ATP pyrophosphohydrolase: Rru_A3593.
3. Phosphoribosyl-AMP => 5-(5-Phospho-D-ribosylaminoformimino)-1-(5-phosphoribosyl)-imidazole-4-carboxamide. Phosphoribosyl-AMP + H2O <=> 5-(5-Phospho-D-ribosylaminoformimino)-1-(5-phosphoribosyl)-imidazole-4-carboxamide (R04037, EC 3.5.4.19). Catalysed by phosphoribosyl-AMP cyclohydrolase: Rru_A1612.
4. 5-(5-Phospho-D-ribosylaminoformimino)-1-(5-phosphoribosyl)-imidazole-4-carboxamide <=> N-(5'-Phospho-D-1'-ribulosylformimino)-5-amino-1-(5''-phospho-D-ribosyl)-4-imidazolecarboxamide (R04640, EC 5.3.1.16). Catalysed by phosphoribosylformimino-5-aminoimidazole carboxamide ribotide isomerase: Rru_A3595.
5. N-(5'-Phospho-D-1'-ribulosylformimino)-5-amino-1-(5''-phospho-D-ribosyl)-4-imidazolecarboxamide => D-erythro-1-(Imidazol-4-yl)glycerol 3-phosphate. N-(5'-Phospho-D-1'-ribulosylformimino)-5-amino-1-(5''-phospho-D-ribosyl)-4-imidazolecarboxamide + L-Glutamine <=> D-erythro-1-(Imidazol-4-yl)glycerol 3-phosphate + 1-(5'-Phosphoribosyl)-5-amino-4-imidazolecarboxamide + L-Glutamate (R04558, EC 4.3.2.10). Catalysed by imidazole glycerol-phosphate synthase subunit HisF: Rru_A3594; imidazole glycerol-phosphate synthase subunit HisH: Rru_A3596.
6. D-erythro-1-(Imidazol-4-yl)glycerol 3-phosphate => 3-(Imidazol-4-yl)-2-oxopropyl phosphate. D-erythro-1-(Imidazol-4-yl)glycerol 3-phosphate <=> 3-(Imidazol-4-yl)-2-oxopropyl phosphate + H2O (R03457, EC 4.2.1.19). Catalysed by imidazoleglycerol-phosphate dehydratase: Rru_A3597.
7. 3-(Imidazol-4-yl)-2-oxopropyl phosphate <=> L-Histidinol phosphate. L-Histidinol phosphate + 2-Oxoglutarate <=> 3-(Imidazol-4-yl)-2-oxopropyl phosphate + L-Glutamate (R03243, EC 2.6.1.9). Catalysed by histidinol-phosphate aminotransferase: Rru_A3264.
8. L-Histidinol phosphate => L-Histidinol. L-Histidinol phosphate + H2O <=> L-Histidinol + Orthophosphate (R03013, EC 3.1.3.15). Catalysed by histidinol-phosphatase: Rru_A3165.
9. L-Histidinol => L-Histidinal. L-Histidinol + NAD+ <=> L-Histidinal + NADH + H+ (R03012, EC 1.1.1.23). Catalysed by histidinol dehydrogenase: Rru_A2771.
10. L-Histidinal => L-Histidine. L-Histidinal + H2O + NAD+ <=> L-Histidine + NADH + H+ (R01163, EC 1.1.1.23). Catalysed by histidinol dehydrogenase: Rru_A2771.

## Reaction sequence 2
1. L-Histidine => Urocanate. L-Histidine <=> Urocanate + Ammonia (R01168, EC 4.3.1.3). Catalysed by histidine ammonia-lyase: Rru_A1301.
2. Urocanate => 4-Imidazolone-5-propanoate. 4-Imidazolone-5-propanoate <=> Urocanate + H2O (R02914, EC 4.2.1.49). Catalysed by urocanate hydratase: Rru_A1304.
3. 4-Imidazolone-5-propanoate => N-Formimino-L-glutamate. 4-Imidazolone-5-propanoate + H2O <=> N-Formimino-L-glutamate (R02288, EC 3.5.2.7). Catalysed by imidazolonepropionase: Rru_A1303.
4. N-Formimino-L-glutamate => N-Formyl-L-glutamate. N-Formimino-L-glutamate + H2O <=> N-Formyl-L-glutamate + Ammonia (R02286, EC 3.5.3.13). Catalysed by formimidoylglutamate deiminase: Rru_A1302.
5. N-Formyl-L-glutamate => L-Glutamate. N-Formyl-L-glutamate + H2O <=> Formate + L-Glutamate (R00525, EC 3.5.1.68). Catalysed by N-formylglutamate deformylase: Rru_A1300.

## Further reactions
* L-Glutamate + L-Cysteine => gamma-L-Glutamyl-L-cysteine. ATP + L-Glutamate + L-Cysteine <=> ADP + Orthophosphate + gamma-L-Glutamyl-L-cysteine (R00894, EC 6.3.2.2). Catalysed by glutamate---cysteine ligase: Rru_A0570.

Name of this pathway: Histidine metabolism - Rhodospirillum rubrum ATCC 11170
KEGG pathway rru00340
Class: Metabolism > Amino acid metabolism

## Modules complete in this genome
* Histidine biosynthesis, PRPP => histidine (M00026)
* Histidine degradation, histidine => N-formiminoglutamate => glutamate (M00045)
